L-phenylalanine biosynthesis in Alkalicoccus saliphilus

Class: Amino-acid biosynthesis. Proteins placed by automatic annotation (unreviewed entries).

Sub-pathway: phenylpyruvate from prephenate
Step 1 of 1: prephenate dehydratase (EC 4.2.1.51). Genes: C6Y45_15305 (A0A2T4U2N6)
  prephenate + H(+) = 3-phenylpyruvate + CO2 + H2O [RHEA:21648]
